L-histidine biosynthesis in Glaciibacter psychrotolerans

Class: Amino-acid biosynthesis. Proteins placed by automatic annotation (unreviewed entries).

Sub-pathway: L-histidine from 5-phospho-alpha-D-ribose 1-diphosphate
Step 1 of 9: ATP phosphoribosyltransferase (EC 2.4.2.17). Genes: hisG (HNR05_000911, A0A7Z0EDD8)
  1-(5-phospho-beta-D-ribosyl)-ATP + diphosphate = 5-phospho-alpha-D-ribose 1-diphosphate + ATP [RHEA:18473]
Step 2 of 9: phosphoribosyl-ATP diphosphatase (EC 3.6.1.31). Genes: hisE (HNR05_000910, A0A7Z0ECJ9)
  1-(5-phospho-beta-D-ribosyl)-ATP + H2O = 1-(5-phospho-beta-D-ribosyl)-5'-AMP + diphosphate + H(+) [RHEA:22828]
Step 3 of 9: phosphoribosyl-AMP cyclohydrolase (EC 3.5.4.19); phosphoribosyl-ATP diphosphatase (EC 3.6.1.31). Genes: hisI (HNR05_000913, A0A7Z0ECG2)
  1-(5-phospho-beta-D-ribosyl)-5'-AMP + H2O = 1-(5-phospho-beta-D-ribosyl)-5-[(5-phospho-beta-D-ribosylamino)methylideneamino]imidazole-4-carboxamide [RHEA:20049]
  1-(5-phospho-beta-D-ribosyl)-ATP + H2O = 1-(5-phospho-beta-D-ribosyl)-5'-AMP + diphosphate + H(+) [RHEA:22828]
Step 4 of 9: 1-(5-phosphoribosyl)-5-[(5-phosphoribosylamino)methylideneamino]imidazole-4-carboxamide isomerase (EC 5.3.1.16). Genes: hisA (HNR05_000219, A0A7Z0J523)
  1-(5-phospho-beta-D-ribosyl)-5-[(5-phospho-beta-D-ribosylamino)methylideneamino]imidazole-4-carboxamide = 5-[(5-phospho-1-deoxy-D-ribulos-1-ylimino)methylamino]-1-(5-phospho-beta-D-ribosyl)imidazole-4-carboxamide [RHEA:15469]
Step 5 of 9: imidazole glycerol-phosphate synthase (EC 4.3.2.10). Genes: hisF (HNR05_000912, A0A7Z0ECI3)
  5-[(5-phospho-1-deoxy-D-ribulos-1-ylimino)methylamino]-1-(5-phospho-beta-D-ribosyl)imidazole-4-carboxamide + L-glutamine = D-erythro-1-(imidazol-4-yl)glycerol 3-phosphate + 5-amino-1-(5-phospho-beta-D-ribosyl)imidazole-4-carboxamide + L-glutamate + H(+) [RHEA:24793]
Step 5 of 9: imidazole glycerol-phosphate synthase (EC 4.3.2.10); glutaminase (EC 3.5.1.2). Genes: hisH (HNR05_000218, A0A7Z0J4I3)
  5-[(5-phospho-1-deoxy-D-ribulos-1-ylimino)methylamino]-1-(5-phospho-beta-D-ribosyl)imidazole-4-carboxamide + L-glutamine = D-erythro-1-(imidazol-4-yl)glycerol 3-phosphate + 5-amino-1-(5-phospho-beta-D-ribosyl)imidazole-4-carboxamide + L-glutamate + H(+) [RHEA:24793]
  L-glutamine + H2O = L-glutamate + NH4(+) [RHEA:15889]
Step 6 of 9: imidazoleglycerol-phosphate dehydratase (EC 4.2.1.19). Genes: hisB (HNR05_000217, A0A7Z0J4T9)
  D-erythro-1-(imidazol-4-yl)glycerol 3-phosphate = 3-(imidazol-4-yl)-2-oxopropyl phosphate + H2O [RHEA:11040]
Step 7 of 9: histidinol-phosphate transaminase (EC 2.6.1.9). Genes: hisC (HNR05_000216, A0A7Z0J4J9)
  L-histidinol phosphate + 2-oxoglutarate = 3-(imidazol-4-yl)-2-oxopropyl phosphate + L-glutamate [RHEA:23744]
Step 8 of 9: histidinol-phosphatase (EC 3.1.3.15). Genes: HNR05_001381 (A0A7Z0EDG0)
  L-histidinol phosphate + H2O = L-histidinol + phosphate [RHEA:14465]
Step 9 of 9: histidinol dehydrogenase (EC 1.1.1.23). Genes: hisD (HNR05_000623, A0A7Z0J4X1)
  L-histidinol + 2 NAD(+) + H2O = L-histidine + 2 NADH + 3 H(+) [RHEA:20641]
